L-lysine biosynthesis via DAP pathway in Bacteroides graminisolvens DSM 19988 = JCM 15093

Class: Amino-acid biosynthesis. Proteins placed by automatic annotation (unreviewed entries).

Sub-pathway: (S)-tetrahydrodipicolinate from L-aspartate
Step 1 of 4: aspartate kinase (EC 2.7.2.4). Genes: JCM15093_1290 (A0A069D1K8)
  L-aspartate + ATP = 4-phospho-L-aspartate + ADP [RHEA:23776]
Step 1 of 4: aspartate kinase (EC 2.7.2.4); homoserine dehydrogenase (EC 1.1.1.3). Genes: JCM15093_856 (A0A069CYQ3)
  L-aspartate + ATP = 4-phospho-L-aspartate + ADP [RHEA:23776]
  L-homoserine + NADP(+) = L-aspartate 4-semialdehyde + NADPH + H(+) [RHEA:15761]
  L-homoserine + NAD(+) = L-aspartate 4-semialdehyde + NADH + H(+) [RHEA:15757]
Step 2 of 4: aspartate-semialdehyde dehydrogenase (EC 1.2.1.11). Genes: asd (JCM15093_119, A0A069D4D9)
  L-aspartate 4-semialdehyde + phosphate + NADP(+) = 4-phospho-L-aspartate + NADPH + H(+) [RHEA:24284]
Step 3 of 4: 4-hydroxy-tetrahydrodipicolinate synthase (EC 4.3.3.7). Genes: dapA (JCM15093_412, A0A069CXJ9)
  L-aspartate 4-semialdehyde + pyruvate = (2S,4S)-4-hydroxy-2,3,4,5-tetrahydrodipicolinate + H2O + H(+) [RHEA:34171]
Step 4 of 4: 4-hydroxy-tetrahydrodipicolinate reductase (EC 1.17.1.8). Genes: dapB (JCM15093_302, A0A069CXB1)
  (S)-2,3,4,5-tetrahydrodipicolinate + NADP(+) + H2O = (2S,4S)-4-hydroxy-2,3,4,5-tetrahydrodipicolinate + NADPH + H(+) [RHEA:35331]
  (S)-2,3,4,5-tetrahydrodipicolinate + NAD(+) + H2O = (2S,4S)-4-hydroxy-2,3,4,5-tetrahydrodipicolinate + NADH + H(+) [RHEA:35323]

Sub-pathway: DL-2,6-diaminopimelate from (S)-tetrahydrodipicolinate
Step 1 of 1: diaminopimelate dehydrogenase (EC 1.4.1.16). Genes: JCM15093_2280 (A0A069D2H4)
  meso-2,6-diaminopimelate + NADP(+) + H2O = (S)-2-amino-6-oxoheptanedioate + NH4(+) + NADPH + H(+) [RHEA:13561]

Sub-pathway: LL-2,6-diaminopimelate from (S)-tetrahydrodipicolinate (aminotransferase route)
Step 1 of 1: LL-diaminopimelate aminotransferase (EC 2.6.1.83). Genes: JCM15093_566 (A0A069CY01)
  (2S,6S)-2,6-diaminopimelate + 2-oxoglutarate = (S)-2,3,4,5-tetrahydrodipicolinate + L-glutamate + H2O + H(+) [RHEA:23988]

Sub-pathway: DL-2,6-diaminopimelate from LL-2,6-diaminopimelate
Step 1 of 1: diaminopimelate epimerase (EC 5.1.1.7). Genes: dapF (JCM15093_564, A0A069CZH7)
  (2S,6S)-2,6-diaminopimelate = meso-2,6-diaminopimelate [RHEA:15393]

Sub-pathway: L-lysine from DL-2,6-diaminopimelate
Step 1 of 1: diaminopimelate decarboxylase (EC 4.1.1.20). Genes: lysA (JCM15093_1289, A0A069D1C5)
  meso-2,6-diaminopimelate + H(+) = L-lysine + CO2 [RHEA:15101]
